Path2Models BMID000000140497: Primary bile acid biosynthesis
Organism: Krokinobacter sp. (strain 4H-3-7-5)
1 reaction.
The model assigns no subsystems; reactions are grouped by the KEGG pathway of their KEGG reaction, so a group may be only a fragment of its pathway. Arrows are two-way because the pipeline did not curate directions.

1. Glycocholate amidohydrolase (MNXR5927_i), EC 3.5.1.24
   glycocholate + H2O ⇌ glycine + cholate  (intracellular)
   KEGG R05835